# A6JF67
Organism: Rattus norvegicus (translated from human by orthology)
Identifier: A6JF67

Regulation collected from pathway and interaction resources:
- Dlg4 (MAGUK scaffold protein DLG4) activates A6JF67 [HPRD, SIGNOR; PMID 15673434, 21068316]
- Camk2a acts on A6JF67 [HPRD, PhosphoPoint; PMID 15673434]
- Signalling regulators without a cited paper, each acts on A6JF67: Cdk2 [PhosphoSite, iPTMnet]; Mapk1 [iPTMnet]
- Foxp3 regulates transcription of A6JF67 [HTRIdb; PMID 20554955]